Homologous recombination - Jatrophihabitans telluris
KEGG pathway jtl03440
Organism: Jatrophihabitans telluris (Prokaryotes > Bacteria > Actinomycetota > Jatrophihabitans)
Derived from the reference map by orthology, which does not show that the pathway is active here.
Only part of this genome's gene assignments is listed here.
Class: Genetic Information Processing > Replication and repair

[Genes]
* ruvC (M6D93_10850): crossover junction endodeoxyribonuclease RuvC [K01159; EC 3.1.21.10]
* dnaB (M6D93_00600): replicative DNA helicase [K02314; EC 5.6.2.3]
* dnaG (M6D93_14360): DNA primase [K02316; EC 2.7.7.101]
* polA (M6D93_12595): DNA polymerase I [K02335; EC 2.7.7.7]
* dnaE (M6D93_12790): DNA polymerase III subunit alpha [K02337; EC 2.7.7.7]
* dnaN (M6D93_00790): DNA polymerase III subunit beta [K02338; EC 2.7.7.7]
* ruvB (M6D93_10840): holliday junction DNA helicase RuvB [K03551; EC 5.6.2.4]
* recA (M6D93_10540): recombination protein RecA [K03553]
* recO (M6D93_14405): DNA repair protein RecO (recombination protein O) [K03584]
* recF (M6D93_00800): DNA replication and repair protein RecF [K03629]
* recN (M6D93_08980): DNA repair protein RecN (Recombination protein N) [K03631]
* recG (M6D93_08165): ATP-dependent DNA helicase RecG [K03655; EC 5.6.2.4]
* pcrA (M6D93_16350): DNA helicase PcrA [K03657; EC 5.6.2.4]
* recR (M6D93_18155): recombination protein RecR [K06187]
